UMP biosynthesis via salvage pathway in Ancylobacter pratisalsi

Class: Pyrimidine metabolism. Proteins placed by automatic annotation (unreviewed entries).

Sub-pathway: UMP from uracil
Step 1 of 1: uracil phosphoribosyltransferase (EC 2.4.2.9). Genes: upp (G3A50_12840, A0A6P1YP47)
  UMP + diphosphate = 5-phospho-alpha-D-ribose 1-diphosphate + uracil [RHEA:13017]
